Lipopolysaccharide biosynthesis in Sulfuriferula multivorans

Class: Bacterial outer membrane biogenesis. Proteins placed by automatic annotation (unreviewed entries).

Member: 3-deoxy-8-phosphooctulonate synthase (EC 2.5.1.55). Genes: kdsA (SFMTTN_2382, A0A401JG15)
  D-arabinose 5-phosphate + phosphoenolpyruvate + H2O = 3-deoxy-alpha-D-manno-2-octulosonate-8-phosphate + phosphate [RHEA:14053]
